A KEGG organism pathway
Organism: Geodermatophilus sp. DSM 44513
Projected from a reference pathway through KEGG orthologs, so not all of it need apply to this organism.
Only part of this genome's gene assignments is listed here.

[Reactions]
  D-Ribose 5-phosphate + D-Glyceraldehyde 3-phosphate + L-Glutamine => Pyridoxal phosphate. D-Ribose 5-phosphate + D-Glyceraldehyde 3-phosphate + L-Glutamine <=> Pyridoxal phosphate + L-Glutamate + 3 H2O + Orthophosphate (R10089, EC 4.3.3.6). Catalysed by pyridoxal 5'-phosphate synthase pdxS subunit: pdxS (RTG05_09220).

The pathway described above: Vitamin B6 metabolism - Geodermatophilus sp. DSM 44513
KEGG pathway geod00750
Class: Metabolism > Metabolism of cofactors and vitamins
